Organism: Azospira oryzae PS, genome GCF_000236665.1 (Betaproteobacteria); 3 of 10 orthologous groups of one pathway present.

- AceF, Pyruvate/2-oxoglutarate dehydrogenase complex, dihydrolipoamide acyltransferase (E2) component (COG0508; EC 2.3.1.12): DSUI_RS07680 (WP_014236664.1, 581 aa), DSUI_RS07685 (WP_014236665.1, 555 aa), DSUI_RS10805 (WP_014237275.1, 402 aa), DSUI_RS13410 (WP_238526307.1, 81 aa)
- PorG, Pyruvate:ferredoxin oxidoreductase or related 2-oxoacid:ferredoxin oxidoreductase, gamma subunit (COG1014; EC 1.2.7.1): DSUI_RS00470 (WP_014235219.1, 205 aa), DSUI_RS01810 (WP_014235494.1, 1183 aa)
- AceE, Pyruvate dehydrogenase complex, dehydrogenase (E1) component (COG2609; EC 1.2.4.1): DSUI_RS07690 (WP_014236666.1, 890 aa)
Not found in this genome: AcoB (COG0022), PorA (COG0674), PorB (COG1013), AcoA (COG1071), PorD (COG1144), PflD (COG1882), PDC1 (COG3961)

Pathway or system: Pyruvate oxidation.
